Organism: Trueperella pecoris. Proteins placed by automatic annotation (unreviewed entries).

Other members. Genes: treZ (INS88_04570, A0A7M1QX90)

Pathway: trehalose biosynthesis (glycan biosynthesis) in Trueperella pecoris.
